Organism: Pseudoalteromonas byunsanensis. Proteins placed by automatic annotation (unreviewed entries).

Sub-pathway: 7,8-dihydroneopterin triphosphate from GTP
Step 1 of 1: GTP cyclohydrolase I (EC 3.5.4.16). Genes: folE2 (BIW53_17780, A0A1S1N309), folE (BIW53_00255, A0A1S1NEF7)
  GTP + H2O = 7,8-dihydroneopterin 3'-triphosphate + formate + H(+) [RHEA:17473]

Pathway: 7,8-dihydroneopterin triphosphate biosynthesis (cofactor biosynthesis) in Pseudoalteromonas byunsanensis.
